A KEGG organism pathway
Organism: Pseudomonas plecoglossicida (Prokaryotes > Bacteria > other Gammaproteobacteria > Pseudomonas)
Genes are placed on KEGG's reference pathway by orthology. The organism may not use every step.

[Reaction sequence 1]
1. L-Tyrosine <=> 3-(4-Hydroxyphenyl)pyruvate. L-Tyrosine + 2-Oxoglutarate <=> 3-(4-Hydroxyphenyl)pyruvate + L-Glutamate (R00734, EC 2.6.1.57, 2.6.1.9). Catalysed by histidinol-phosphate aminotransferase: RK21_04001; aromatic-amino-acid transaminase: RK21_01557, RK21_03465.
2. 3-(4-Hydroxyphenyl)pyruvate => Homogentisate. 3-(4-Hydroxyphenyl)pyruvate + Oxygen <=> Homogentisate + CO2 (R02521, EC 1.13.11.27). Catalysed by 4-hydroxyphenylpyruvate dioxygenase: RK21_01755.
3. Homogentisate => 4-Maleylacetoacetate. Homogentisate + Oxygen <=> 4-Maleylacetoacetate (R02519, EC 1.13.11.5). Catalysed by homogentisate 1,2-dioxygenase: RK21_00073.
4. 4-Maleylacetoacetate <=> 4-Fumarylacetoacetate (R03181, EC 5.2.1.2). Catalysed by maleylacetoacetate isomerase: RK21_00075.
5. 4-Fumarylacetoacetate => Acetoacetate + Fumarate. Acetoacetate + Fumarate <=> 4-Fumarylacetoacetate + H2O (R01364, EC 3.7.1.2). Catalysed by fumarylacetoacetase: RK21_00074.

[Further reactions]
* 5-Carboxymethyl-2-hydroxymuconate <=> 5-Carboxy-2-oxohept-3-enedioate (R04379, EC 5.3.3.10). Catalysed by 5-carboxymethyl-2-hydroxymuconate isomerase: RK21_00535.
* 3,4-Dihydroxy-L-phenylalanine => Dopamine. 3,4-Dihydroxy-L-phenylalanine <=> Dopamine + CO2 (R02080, EC 4.1.1.28). Catalysed by aromatic-L-amino-acid/L-tryptophan decarboxylase: RK21_02751.
* 3,4-Dihydroxyphenylacetaldehyde => 3,4-Dihydroxyphenylacetate. 3,4-Dihydroxyphenylacetaldehyde + NAD+ + H2O <=> 3,4-Dihydroxyphenylacetate + NADH + H+ (R03300, EC 1.2.1.39). Catalysed by phenylacetaldehyde dehydrogenase: RK21_02430, RK21_01724.
* L-Tyrosine => Tyramine. L-Tyrosine <=> Tyramine + CO2 (R00736, EC 4.1.1.28). Catalysed by aromatic-L-amino-acid/L-tryptophan decarboxylase: RK21_02751.
* Tyramine => 4-Hydroxyphenylacetaldehyde. Tyramine + H2O + Oxygen <=> 4-Hydroxyphenylacetaldehyde + Ammonia + Hydrogen peroxide (R02382, EC 1.4.3.4). Catalysed by monoamine oxidase: RK21_05539.
* 4-Hydroxyphenylacetaldehyde <=> 4-Hydroxyphenylacetate. 4-Hydroxyphenylacetaldehyde + NAD+ + H2O <=> 4-Hydroxyphenylacetate + NADH + H+ (R02695, EC 1.2.1.39). Catalysed by phenylacetaldehyde dehydrogenase: RK21_02430, RK21_01724.
* Succinate semialdehyde => Succinate. Succinate semialdehyde + NAD+ + H2O <=> Succinate + NADH + H+ (R00713, EC 1.2.1.16). Catalysed by succinate-semialdehyde dehydrogenase / glutarate-semialdehyde dehydrogenase: RK21_05308, RK21_02888.
* Succinate semialdehyde => Succinate. Succinate semialdehyde + NADP+ + H2O <=> Succinate + NADPH + H+ (R00714, EC 1.2.1.16, 1.2.1.79). Catalysed by succinate-semialdehyde dehydrogenase / glutarate-semialdehyde dehydrogenase: RK21_05308, RK21_02888.
* Dopamine => 3,4-Dihydroxyphenylacetaldehyde. Dopamine + H2O + Oxygen <=> 3,4-Dihydroxyphenylacetaldehyde + Ammonia + Hydrogen peroxide (R04300, EC 1.4.3.4). Catalysed by monoamine oxidase: RK21_05539.
* 3-Methoxytyramine => 3-Methoxy-4-hydroxyphenylacetaldehyde. 3-Methoxytyramine + H2O + Oxygen <=> 3-Methoxy-4-hydroxyphenylacetaldehyde + Hydrogen peroxide + Ammonia (R04890, EC 1.4.3.4). Catalysed by monoamine oxidase: RK21_05539.
* L-Noradrenaline => 3,4-Dihydroxymandelaldehyde. L-Noradrenaline + H2O + Oxygen <=> 3,4-Dihydroxymandelaldehyde + Ammonia + Hydrogen peroxide (R02532, EC 1.4.3.4). Catalysed by monoamine oxidase: RK21_05539.
* L-Normetanephrine => 3-Methoxy-4-hydroxyphenylglycolaldehyde. L-Normetanephrine + H2O + Oxygen <=> 3-Methoxy-4-hydroxyphenylglycolaldehyde + Ammonia + Hydrogen peroxide (R04893, EC 1.4.3.4). Catalysed by monoamine oxidase: RK21_05539.
* L-Adrenaline => 3,4-Dihydroxymandelaldehyde. L-Adrenaline + H2O + Oxygen <=> 3,4-Dihydroxymandelaldehyde + Methylamine + Hydrogen peroxide (R02919, EC 1.4.3.4). Catalysed by monoamine oxidase: RK21_05539.
* L-Metanephrine => 3-Methoxy-4-hydroxyphenylglycolaldehyde. L-Metanephrine + H2O + Oxygen <=> 3-Methoxy-4-hydroxyphenylglycolaldehyde + Hydrogen peroxide + Methylamine (R04894, EC 1.4.3.4). Catalysed by monoamine oxidase: RK21_05539.
* 3,4-Dihydroxyphenylethyleneglycol <=> 3,4-Dihydroxymandelaldehyde. 3,4-Dihydroxyphenylethyleneglycol + NAD+ <=> 3,4-Dihydroxymandelaldehyde + NADH + H+ (R04880, EC 1.1.1.1). Catalysed by S-(hydroxymethyl)glutathione dehydrogenase / alcohol dehydrogenase: RK21_03787; alcohol dehydrogenase, propanol-preferring: RK21_01311.

Name of this pathway: Tyrosine metabolism - Pseudomonas plecoglossicida
KEGG pathway ppj00350
Class: Metabolism > Amino acid metabolism

[Modules complete in this genome]
* Tyrosine degradation, tyrosine => homogentisate (M00044)
